A KEGG organism pathway
Organism: Methanococcoides burtonii (Prokaryotes > Archaea > Methanobacteriota > Methanococcoides)
Derived from the reference map by orthology, which does not show that the pathway is active here.

Interactions and regulation (reference wiring, genes placed by orthology)
  Mbur_0361 [cheA] activates Mbur_0359 [cheY] and Mbur_0360 [cheB]/Mbur_0399 [cheBR] by phosphorylation.
  Mbur_0360 [cheB]/Mbur_0399 [cheBR] activates and inhibits Mbur_0356 [mcp] by demethylation.
  Mbur_0356 [mcp] activates the complex of Mbur_0357 [cheW] + Mbur_0361 [cheA].
  Mbur_0359 [cheY] dissociates from Mbur_0362 [cheC].
  Mbur_0362 [cheC] binds Mbur_0363 [cheD].
  Mbur_0363 [cheD] activates Mbur_0356 [mcp].
  Mbur_0364 [cheR]/Mbur_0399 [cheBR] activates and inhibits Mbur_0356 [mcp] by methylation.

Genes
  Mbur_0356: MCP (Methyl-accepting chemotaxis protein)-containing chemotaxis sensory transducer [K03406]
  Mbur_0361: Chemotaxis protein CheA [K03407; EC 2.7.13.3]
  Mbur_0357: Chemotaxis protein CheW [K03408]
  Mbur_0359: Chemotaxis protein CheY [K03413]
  Mbur_0362: CheY-P phosphatase CheC [K03410]
  Mbur_0360: Chemotaxis response regulator protein-glutamate methylesterase CheB [K03412; EC 3.1.1.61, 3.5.1.44]
  Mbur_0399: CheR/B methyltransferase-like protein [K13924; EC 2.1.1.80, 3.1.1.61]
  Mbur_0363: Chemoreceptor glutamine deamidase CheD [K03411; EC 3.5.1.44]
  Mbur_0364: CheR methyltransferase-like chemotaxis protein [K00575; EC 2.1.1.80]

The pathway described above: Bacterial chemotaxis - Methanococcoides burtonii
KEGG pathway mbu02030
Class: Cellular Processes > Cell motility
